EMBL GEMs Mycobacterium lacus DSM 44577: PHAs Metabolism
Organism: Mycobacterium lacus DSM 44577
6 reactions and 1 gene.
The model file names no subsystems; reactions are grouped by the subsystem or pathway that their identifiers have in BiGG, VMH, KEGG or MetaCyc, so a group may be only a fragment of its pathway.

1. 3 Hydroxyacyl ACPCoA Transacylase
   (R)-3-Hydroxytetradecanoyl-[acyl-carrier protein] + Coenzyme A <=> Acyl carrier protein + (R)-3-hydroxytetradecanoyl-coa  (cytosol)

2. 3 Hydroxyacyl ACPCoA Transacylase
   (R)-3-Hydroxyhexanoyl-[acyl-carrier protein] + Coenzyme A <=> Acyl carrier protein + (R)-Hydroxyhexanoyl-CoA  (cytosol)

3. 3 Hydroxyacyl ACPCoA Transacylase
   (R)-3-Hydroxyoctanoyl-[acyl-carrier protein] + Coenzyme A <=> Acyl carrier protein + (R)-Hydroxyoctanoyl-CoA  (cytosol)

4. 3R  3 Hydroxyacyl CoANADP oxidoreductase, EC 1.1.1.36
   3-Oxooctanoyl-CoA + H+ + Nicotinamide adenine dinucleotide phosphate - reduced <=> Nicotinamide adenine dinucleotide phosphate + (R)-Hydroxyoctanoyl-CoA  (cytosol)
   Genes: WP_085159949.1

5. 3R  3 Hydroxyacyl CoANADP oxidoreductase, EC 1.1.1.36
   3-Oxohexanoyl-CoA + H+ + Nicotinamide adenine dinucleotide phosphate - reduced <=> Nicotinamide adenine dinucleotide phosphate + (R)-Hydroxyhexanoyl-CoA  (cytosol)
   Genes: WP_085159949.1

6. 3R  3 Hydroxyacyl CoANADP oxidoreductase, EC 1.1.1.36
   3-Oxotetradecanoyl-CoA + H+ + Nicotinamide adenine dinucleotide phosphate - reduced <=> Nicotinamide adenine dinucleotide phosphate + (R)-3-hydroxytetradecanoyl-coa  (cytosol)
   Genes: WP_085159949.1